FAM32A
Organism: Homo sapiens

Predicted complexes listed under this subunit:
CPLX1, CCDC60, FAM32A [hu.MAP3]
CCDC60, GABPB2, FAM204A, FAM32A [hu.MAP3]